# Cysteine and methionine metabolism - Otolemur garnettii (small-eared galago)
KEGG pathway oga00270
Organism: Otolemur garnettii (small-eared galago) (Eukaryotes > Animals > Mammals > Primates)
Projected from a reference pathway through KEGG orthologs, so not all of it need apply to this organism.
Class: Metabolism > Amino acid metabolism

Cysteine and methionine are sulfur-containing amino acids. Cysteine is synthesized from serine through different pathways in different organism groups. In bacteria and plants, cysteine is converted from serine (via acetylserine) by transfer of hydrogen sulfide. In animals, methionine-derived homocysteine is used as sulfur source and its condensation product with serine (cystathionine) is converted to cysteine. Cysteine is metabolized to pyruvate in multiple routes. Methionine is an essential amino acid, which animals cannot synthesize. In bacteria and plants, methionine is synthesized from aspartate. S-Adenosylmethionine (SAM), synthesized from methionine and ATP, is a methyl group donor in many important transfer reactions including DNA methylation for regulation of gene expression. SAM may also be used to regenerate methionine in the methionine salvage pathway.

[Methionine salvage pathway (module M00034, complete in this genome)]
(1) L-Methionine => S-Adenosyl-L-methionine. Orthophosphate + Diphosphate + S-Adenosyl-L-methionine <=> ATP + L-Methionine + H2O (R00177, EC 2.5.1.6). Catalysed by S-adenosylmethionine synthetase: MAT2A (100953600), 105887292, MAT2B (100949065), MAT1A (100955928).
(2) S-Adenosyl-L-methionine => S-Adenosylmethioninamine. S-Adenosyl-L-methionine + H+ <=> S-Adenosylmethioninamine + CO2 (R00178, EC 4.1.1.50). Catalysed by S-adenosylmethionine decarboxylase: 100958977, 100944332, 100947007, AMD1 (100952128).
(3) S-Adenosylmethioninamine => 5'-Methylthioadenosine. S-Adenosylmethioninamine + Putrescine <=> 5'-Methylthioadenosine + Spermidine (R01920, EC 2.5.1.16). Catalysed by spermidine synthase: SRM (100957445).
(4) 5'-Methylthioadenosine => 5-Methylthio-D-ribose. Reaction R01401. No gene is listed for this step.
(5) 5-Methylthio-D-ribose => S-Methyl-5-thio-D-ribose 1-phosphate. Reaction R04143. No gene is listed for this step.
  Alternative to steps 4-5: 5'-Methylthioadenosine => S-Methyl-5-thio-D-ribose 1-phosphate. 5'-Methylthioadenosine + Orthophosphate <=> Adenine + S-Methyl-5-thio-D-ribose 1-phosphate (R01402, EC 2.4.2.28). Catalysed by 5'-methylthioadenosine phosphorylase: MTAP (100956333); purine-nucleoside/S-methyl-5'-thioadenosine phosphorylase / adenosine deaminase: LACC1 (100966252).
(6) S-Methyl-5-thio-D-ribose 1-phosphate <=> S-Methyl-5-thio-D-ribulose 1-phosphate (R04420, EC 5.3.1.23). Catalysed by methylthioribose-1-phosphate isomerase: MRI1 (100951175).
(7) S-Methyl-5-thio-D-ribulose 1-phosphate => 2,3-Diketo-5-methylthiopentyl-1-phosphate. S-Methyl-5-thio-D-ribulose 1-phosphate <=> 2,3-Diketo-5-methylthiopentyl-1-phosphate + H2O (R07392, EC 4.2.1.109). Catalysed by methylthioribulose-1-phosphate dehydratase: APIP (100943277).
(8) 2,3-Diketo-5-methylthiopentyl-1-phosphate => 2-Hydroxy-3-keto-5-methylthiopentenyl-1-phosphate. Reaction R07393. No gene is listed for this step.
(9) 2-Hydroxy-3-keto-5-methylthiopentenyl-1-phosphate => 1,2-Dihydroxy-5-(methylthio)pent-1-en-3-one. Reaction R07394. No gene is listed for this step.
  Alternative to steps 8-9: 2,3-Diketo-5-methylthiopentyl-1-phosphate => 1,2-Dihydroxy-5-(methylthio)pent-1-en-3-one. 2,3-Diketo-5-methylthiopentyl-1-phosphate + H2O <=> 1,2-Dihydroxy-5-(methylthio)pent-1-en-3-one + Orthophosphate (R07395, EC 3.1.3.77). Catalysed by enolase-phosphatase E1: 111722885, 100941249, ENOPH1 (100940395).
(10) 1,2-Dihydroxy-5-(methylthio)pent-1-en-3-one => 4-Methylthio-2-oxobutanoic acid. 1,2-Dihydroxy-5-(methylthio)pent-1-en-3-one + Oxygen <=> 4-Methylthio-2-oxobutanoic acid + Formate (R07364, EC 1.13.11.54). Catalysed by 1,2-dihydroxy-3-keto-5-methylthiopentene dioxygenase: ADI1 (100952337).
(11) 4-Methylthio-2-oxobutanoic acid => L-Methionine. 4-Methylthio-2-oxobutanoic acid + L-Glutamate <=> L-Methionine + 2-Oxoglutarate (R07396, EC 2.6.1.5). Catalysed by tyrosine aminotransferase: TAT (100947245).

[Methionine degradation (module M00035, complete in this genome)]
(1) L-Methionine => S-Adenosyl-L-methionine. Reaction R00177 (MAT2A, 105887292, MAT2B, MAT1A), as in step 1 of module M00034.
(2) S-Adenosyl-L-methionine => S-Adenosyl-L-homocysteine. S-Adenosyl-L-methionine + DNA cytosine <=> S-Adenosyl-L-homocysteine + 5-Methylcytosine in DNA (R04858, EC 2.1.1.37). Catalysed by DNA (cytosine-5)-methyltransferase 1: DNMT1 (100965023); DNA (cytosine-5)-methyltransferase 3: DNMT3A (100944387); DNA (cytosine-5)-methyltransferase 3B: DNMT3B (100949767).
(3) S-Adenosyl-L-homocysteine => L-Homocysteine. S-Adenosyl-L-homocysteine + H2O <=> Adenosine + L-Homocysteine (R00192, EC 3.13.2.1). Catalysed by adenosylhomocysteinase: AHCY (100958375), AHCYL2 (100953552), AHCYL1 (100942035).
(4) L-Serine + L-Homocysteine => L-Cystathionine. L-Serine + L-Homocysteine <=> L-Cystathionine + H2O (R01290, EC 4.2.1.22). Catalysed by cystathionine beta-synthase: CBS (100948655).

[Further reactions]
  L-Cystathionine => L-Homocysteine. L-Cystathionine + H2O <=> L-Homocysteine + Ammonia + Pyruvate (R01286, EC 4.4.1.13). Catalysed by kynurenine---oxoglutarate transaminase / cysteine-S-conjugate beta-lyase / glutamine---phenylpyruvate transaminase: KYAT3 (100957806), KYAT1 (100942213).
  L-Homocysteine => L-Methionine. 5-Methyltetrahydrofolate + L-Homocysteine <=> Tetrahydrofolate + L-Methionine (R00946, EC 2.1.1.13). Catalysed by 5-methyltetrahydrofolate--homocysteine methyltransferase: MTR (100942993).
  L-Cystathionine <=> L-Cysteine. L-Cystathionine + H2O <=> L-Cysteine + Ammonia + 2-Oxobutanoate (R01001, EC 4.4.1.1). Catalysed by cystathionine gamma-lyase: CTH (100963157), 105888269.
  4-Methylthio-2-oxobutanoic acid => L-Methionine. L-Methionine + H2O + Oxygen <=> 4-Methylthio-2-oxobutanoic acid + Ammonia + Hydrogen peroxide (R00648, EC 1.4.3.2). Catalysed by L-amino-acid oxidase: IL4I1 (100942041).
  S-Adenosyl-L-methionine => S-Adenosyl-L-homocysteine. S-Adenosyl-L-methionine + Glycine <=> S-Adenosyl-L-homocysteine + Sarcosine (R00367, EC 2.1.1.20). Catalysed by glycine N-methyltransferase: GNMT (100950716).
  S-Adenosylmethioninamine => 5'-Methylthioadenosine. S-Adenosylmethioninamine + Spermidine <=> 5'-Methylthioadenosine + Spermine (R02869, EC 2.5.1.22). Catalysed by spermine synthase: SMS (100956181).
  1,2-Dihydroxy-5-(methylthio)pent-1-en-3-one => 3-(Methylthio)propanoate. 1,2-Dihydroxy-5-(methylthio)pent-1-en-3-one + Oxygen <=> 3-(Methylthio)propanoate + Formate + CO (R07363, EC 1.13.11.53). Catalysed by 1,2-dihydroxy-3-keto-5-methylthiopentene dioxygenase: ADI1.
  L-Homocysteine => L-Methionine. Betaine + L-Homocysteine <=> N,N-Dimethylglycine + L-Methionine (R02821, EC 2.1.1.5). Catalysed by betaine-homocysteine S-methyltransferase: BHMT (100945871).
  L-Homocysteine => L-Methionine. S-Methyl-L-methionine + L-Homocysteine <=> 2 L-Methionine (R11063, EC 2.1.1.10). Catalysed by homocysteine S-methyltransferase: BHMT2 (100945549).
  2-Oxobutanoate <=> (S)-2-Aminobutanoate. (S)-2-Aminobutanoate + 2-Oxoglutarate <=> 2-Oxobutanoate + L-Glutamate (R10991, EC 2.6.1.42). Catalysed by branched-chain amino acid aminotransferase: BCAT2 (100958775), BCAT1 (100941265).
  (S)-2-Aminobutanoate => gamma-L-Glutamyl-L-2-aminobutyrate. ATP + L-Glutamate + (S)-2-Aminobutanoate <=> ADP + Orthophosphate + gamma-L-Glutamyl-L-2-aminobutyrate (R10993, EC 6.3.2.2). Catalysed by glutamate---cysteine ligase catalytic subunit: GCLC (100959223); glutamate---cysteine ligase regulatory subunit: GCLM (100946049).
  gamma-L-Glutamyl-L-2-aminobutyrate => Ophthalmate. ATP + gamma-L-Glutamyl-L-2-aminobutyrate + Glycine <=> ADP + Orthophosphate + Ophthalmate (R10994, EC 6.3.2.3). Catalysed by glutathione synthase: GSS (100960047).
  2-Oxobutanoate <=> (S)-2-Aminobutanoate. L-Alanine + 2-Oxobutanoate <=> Pyruvate + (S)-2-Aminobutanoate (R10992, EC 2.6.1.44). Catalysed by alanine-glyoxylate transaminase / (R)-3-amino-2-methylpropionate-pyruvate transaminase: AGXT2 (100940834).
  L-Cysteine <=> Pyruvate. L-Cysteine + H2O <=> Hydrogen sulfide + Pyruvate + Ammonia (R00782, EC 4.4.1.1, 4.4.1.13). Catalysed by kynurenine---oxoglutarate transaminase / cysteine-S-conjugate beta-lyase / glutamine---phenylpyruvate transaminase: KYAT3, KYAT1; cystathionine gamma-lyase: CTH, 105888269.
  L-Cysteine => 3-Sulfino-L-alanine. L-Cysteine + Oxygen <=> 3-Sulfino-L-alanine (R00893, EC 1.13.11.20). Catalysed by cysteine dioxygenase: CDO1 (100943645).
  3-Sulfino-L-alanine => 3-Sulfinylpyruvate. 3-Sulfino-L-alanine + 2-Oxoglutarate <=> 3-Sulfinylpyruvate + L-Glutamate (R02619, EC 2.6.1.1). Catalysed by aspartate aminotransferase, cytoplasmic: GOT1L1 (100945070), GOT1 (100953340); aspartate aminotransferase, mitochondrial: GOT2 (100953156).
  Mercaptopyruvate => 3-Mercaptolactate. 3-Mercaptolactate + NAD+ <=> Mercaptopyruvate + NADH + H+ (R03104, EC 1.1.1.27). Catalysed by L-lactate dehydrogenase: LDHAL6B (100949699), LDHB (100949461), 100944465, 100945924, 100944549, LDHAL6A (100943378).
  Mercaptopyruvate => Pyruvate. Mercaptopyruvate + Thioredoxin <=> Hydrogen sulfide + Pyruvate + Thioredoxin disulfide (R03105, EC 2.8.1.2). Catalysed by thiosulfate/3-mercaptopyruvate sulfurtransferase: TST (100959177), MPST (100959494).
  L-Cysteine <=> Mercaptopyruvate. L-Cysteine + 2-Oxoglutarate <=> Mercaptopyruvate + Glutamate (R00896, EC 2.6.1.1). Catalysed by aspartate aminotransferase, cytoplasmic: GOT1L1, GOT1; aspartate aminotransferase, mitochondrial: GOT2.
  L-Cysteate <=> 3-Sulfopyruvate. L-Cysteate + 2-Oxoglutarate <=> 3-Sulfopyruvate + L-Glutamate (R02433, EC 2.6.1.1). Catalysed by aspartate aminotransferase, cytoplasmic: GOT1L1, GOT1; aspartate aminotransferase, mitochondrial: GOT2.
  L-Cystine => Thiocysteine. L-Cystine + H2O <=> Pyruvate + Ammonia + Thiocysteine (R02408, EC 4.4.1.1, 4.4.1.13). Catalysed by kynurenine---oxoglutarate transaminase / cysteine-S-conjugate beta-lyase / glutamine---phenylpyruvate transaminase: KYAT3, KYAT1; cystathionine gamma-lyase: CTH, 105888269.
  L-Serine => Dehydroalanine. L-Serine <=> Dehydroalanine + H2O (R00590, EC 4.3.1.17). Catalysed by L-serine/L-threonine ammonia-lyase: SDSL (100949132), SDS (100951869).
  O-Phospho-L-serine <=> 3-Phosphonooxypyruvate. O-Phospho-L-serine + 2-Oxoglutarate <=> 3-Phosphonooxypyruvate + L-Glutamate (R04173, EC 2.6.1.52). Catalysed by phosphoserine aminotransferase: PSAT1 (100947718).
  3-Phosphonooxypyruvate <=> 3-Phospho-D-glycerate. 3-Phospho-D-glycerate + NAD+ <=> 3-Phosphonooxypyruvate + NADH + H+ (R01513, EC 1.1.1.95). Catalysed by D-3-phosphoglycerate dehydrogenase / 2-oxoglutarate reductase: PHGDH (100966151).
  (2R)-3-Sulfolactate <=> 3-Sulfopyruvate. (2R)-3-Sulfolactate + NAD+ <=> 3-Sulfopyruvate + NADH + H+ (R07136, EC 1.1.1.37). Catalysed by malate dehydrogenase: MDH1 (100944822); malate dehydrogenase: MDH2 (100960074).

[Compounds on the reference map, across all species]
S-Adenosyl-L-methionine; S-Adenosyl-L-homocysteine; Pyruvate; L-Alanine; L-Aspartate; Glutathione; Sulfate; L-Serine; L-Methionine; Sulfite; L-Cysteine; 2-Oxobutanoate; L-Homocysteine; 5'-Methylthioadenosine; 3-Phospho-D-glycerate; L-Homoserine; Hydrogen sulfide; Methanethiol; L-Aspartate 4-semialdehyde; L-Cystine; L-Cysteate; 3-Sulfino-L-alanine; D-Cysteine; Mercaptopyruvate; O-Acetyl-L-serine; O-Phospho-L-serine; O-Acetyl-L-homoserine; O-Succinyl-L-homoserine; S-Adenosylmethioninamine; 4-Methylthio-2-oxobutanoic acid; 1-Aminocyclopropane-1-carboxylate; L-Homocystine; Thiocysteine; Dehydroalanine; L-Cystathionine; (S)-2-Aminobutanoate; L-Methionine S-oxide; 4-Phospho-L-aspartate; 5-Methylthio-D-ribose; N-Formylmethionine; 3-Phosphonooxypyruvate; S-Inosyl-L-homocysteine; S-Ribosyl-L-homocysteine; S-Methyl-5-thio-D-ribose 1-phosphate; S-Methyl-5-thio-D-ribulose 1-phosphate; Nicotianamine; Aminoacyl-L-methionine; S-Glutathionyl-L-cysteine; 3-Sulfinylpyruvate; 3-Sulfopyruvate; 3-Mercaptolactate; S-Sulfo-L-cysteine; Ethylene; 3-(Methylthio)propanoate; Sulfur dioxide; 1-Deoxy-D-xylulose 5-phosphate; HSO3-; (S)-3-Sulfolactate; (2R)-3-Sulfolactate; 1,2-Dihydroxy-5-(methylthio)pent-1-en-3-one; 2,3-Diketo-5-methylthiopentyl-1-phosphate; 2-Hydroxy-3-keto-5-methylthiopentenyl-1-phosphate; N-Acyl-L-homoserine lactone; 5'-S-Methyl-5'-thioinosine; gamma-L-Glutamyl-L-2-aminobutyrate; Ophthalmate; S-Methyl-1-thio-D-xylulose 5-phosphate

[Modules complete in this genome]
  Methionine degradation (M00035)
  Methionine salvage pathway (M00034)
  Cysteine biosynthesis, homocysteine + serine => cysteine (M00338)

[Related pathways]
  Glycolysis / Gluconeogenesis; Alanine, aspartate and glutamate metabolism; Glycine, serine and threonine metabolism; Valine, leucine and isoleucine biosynthesis; Taurine and hypotaurine metabolism; Glutathione metabolism; Pyruvate metabolism; Propanoate metabolism; Pantothenate and CoA biosynthesis; Terpenoid backbone biosynthesis; Sulfur metabolism
